# Pantothenate and CoA biosynthesis - Listeria monocytogenes L312 (serotype 4b)
KEGG pathway lmol00770
Organism: Listeria monocytogenes L312 (serotype 4b) (Prokaryotes > Bacteria > Bacilli > Listeria)
The steps and any description are KEGG's general ones. This genome's genes are matched to them by orthology.
Class: Metabolism > Metabolism of cofactors and vitamins

Pantothenate biosynthesis, valine/L-aspartate => pantothenate (module M00119, complete in this genome):
1. L-Valine <=> 3-Methyl-2-oxobutanoic acid. L-Valine + 2-Oxoglutarate <=> 3-Methyl-2-oxobutanoic acid + L-Glutamate (R01214, EC 2.6.1.42). Catalysed by branched-chain amino acid aminotransferase: ilvE (LMOL312_0979).
2. 3-Methyl-2-oxobutanoic acid => 2-Dehydropantoate. 5,10-Methylenetetrahydrofolate + 3-Methyl-2-oxobutanoic acid + H2O <=> Tetrahydrofolate + 2-Dehydropantoate (R01226, EC 2.1.2.11). Catalysed by 3-methyl-2-oxobutanoate hydroxymethyltransferase: panB (LMOL312_1912).
3. 2-Dehydropantoate <=> (R)-Pantoate. (R)-Pantoate + NADP+ <=> 2-Dehydropantoate + NADPH + H+ (R02472, EC 1.1.1.169). Catalysed by 2-dehydropantoate 2-reductase: panE (LMOL312_2058).
4. New starting compound: L-Aspartate => beta-Alanine. L-Aspartate <=> beta-Alanine + CO2 (R00489, EC 4.1.1.11). Catalysed by aspartate 1-decarboxylase: panD (LMOL312_1910).
5. (R)-Pantoate + beta-Alanine => Pantothenate. ATP + (R)-Pantoate + beta-Alanine <=> AMP + Diphosphate + Pantothenate (R02473, EC 6.3.2.1). Catalysed by pantoate--beta-alanine ligase: panC (LMOL312_1911).

Coenzyme A biosynthesis, pantothenate => CoA (module M00120, complete in this genome):
1. Pantothenate => D-4'-Phosphopantothenate. ATP + Pantothenate <=> ADP + D-4'-Phosphopantothenate (R03018, EC 2.7.1.33). Catalysed by type I pantothenate kinase: coaA (LMOL312_0924); type III pantothenate kinase: LMOL312_0218.
2. D-4'-Phosphopantothenate => (R)-4'-Phosphopantothenoyl-L-cysteine. CTP + D-4'-Phosphopantothenate + L-Cysteine <=> CMP + Diphosphate + (R)-4'-Phosphopantothenoyl-L-cysteine (R04231, EC 6.3.2.5). Catalysed by phosphopantothenoylcysteine decarboxylase / phosphopantothenate---cysteine ligase: coaBC (LMOL312_1834).
3. (R)-4'-Phosphopantothenoyl-L-cysteine => Pantetheine 4'-phosphate. (R)-4'-Phosphopantothenoyl-L-cysteine <=> Pantetheine 4'-phosphate + CO2 (R03269, EC 4.1.1.36). Catalysed by phosphopantothenoylcysteine decarboxylase / phosphopantothenate---cysteine ligase: coaBC.
4. Pantetheine 4'-phosphate <=> Dephospho-CoA. ATP + Pantetheine 4'-phosphate <=> Diphosphate + Dephospho-CoA (R03035, EC 2.7.7.3). Catalysed by pantetheine-phosphate adenylyltransferase: coaD (LMOL312_2065).
5. Dephospho-CoA => CoA. ATP + Dephospho-CoA <=> ADP + CoA (R00130, EC 2.7.1.24). Catalysed by dephospho-CoA kinase: coaE (LMOL312_1563).

Further reactions:
CoA + Apo-[acyl-carrier protein] => Acyl-carrier protein + Adenosine 3',5'-bisphosphate. CoA + Apo-[acyl-carrier protein] <=> Adenosine 3',5'-bisphosphate + Acyl-carrier protein (R01625, EC 2.7.8.7). Catalysed by holo-[acyl-carrier protein] synthase: acpS (LMOL312_0885).
Pyruvate => (S)-2-Acetolactate. (S)-2-Acetolactate + CO2 <=> 2 Pyruvate (R00226, EC 2.2.1.6). Catalysed by acetolactate synthase I/II/III large subunit: ilvB (LMOL312_1987), alsS (LMOL312_2009); acetolactate synthase I/III small subunit: ilvN (LMOL312_1988).
(S)-2-Acetolactate => (R)-2,3-Dihydroxy-3-methylbutanoate. (R)-2,3-Dihydroxy-3-methylbutanoate + NADP+ <=> (S)-2-Acetolactate + NADPH + H+ (R04439, EC 1.1.1.86). Catalysed by ketol-acid reductoisomerase: ilvC (LMOL312_1989).
(R)-2,3-Dihydroxy-3-methylbutanoate => 3-Methyl-2-oxobutanoic acid. (R)-2,3-Dihydroxy-3-methylbutanoate <=> 3-Methyl-2-oxobutanoic acid + H2O (R04441, EC 4.2.1.9). Catalysed by dihydroxy-acid dehydratase: ilvD (LMOL312_1986).
3-Ureidopropionate => beta-Alanine. 3-Ureidopropionate + H2O <=> beta-Alanine + CO2 + Ammonia (R00905, EC 3.5.1.6). Catalysed by beta-ureidopropionase / N-carbamoyl-L-amino-acid hydrolase: argE (LMOL312_0545).
Pantetheine => Pantetheine 4'-phosphate. ATP + Pantetheine <=> ADP + Pantetheine 4'-phosphate (R02971, EC 2.7.1.33). Catalysed by type I pantothenate kinase: coaA; type III pantothenate kinase: LMOL312_0218.
N-((R)-Pantothenoyl)-L-cysteine => (R)-4'-Phosphopantothenoyl-L-cysteine. ATP + N-((R)-Pantothenoyl)-L-cysteine <=> ADP + (R)-4'-Phosphopantothenoyl-L-cysteine (R04391, EC 2.7.1.33). Catalysed by type I pantothenate kinase: coaA; type III pantothenate kinase: LMOL312_0218.

Compounds on the reference map, across all species:
CoA; Pyruvate; L-Aspartate; Adenosine 3',5'-bisphosphate; L-Cysteine; beta-Alanine; Uracil; 3-Methyl-2-oxobutanoic acid; L-Valine; Acyl-carrier protein; 5,6-Dihydrouracil; (R)-Pantoate; Spermine; Pantetheine; Pantothenate; Dephospho-CoA; 2-Dehydropantoate; (R)-4-Dehydropantoate; (R)-3,3-Dimethylmalate; Pantetheine 4'-phosphate; 3-Ureidopropionate; D-4'-Phosphopantothenate; Apo-[acyl-carrier protein]; N-((R)-Pantothenoyl)-L-cysteine; (R)-2,3-Dihydroxy-3-methylbutanoate; (R)-4'-Phosphopantothenoyl-L-cysteine; 3-Aminopropanal; Pantothenol; (S)-2-Acetolactate; (R)-4-Phosphopantoate

Modules complete in this genome:
Valine/isoleucine biosynthesis, pyruvate => valine / 2-oxobutanoate => isoleucine (M00019)
Pantothenate biosynthesis, valine/L-aspartate => pantothenate (M00119)
Coenzyme A biosynthesis, pantothenate => CoA (M00120)

Related pathways:
Glycolysis / Gluconeogenesis; Pyrimidine metabolism; Alanine, aspartate and glutamate metabolism; Cysteine and methionine metabolism; Arginine and proline metabolism; beta-Alanine metabolism; Propanoate metabolism
